Protein modification > lipidation > glycophosphatidylinositol (GPI) anchor addition > GPI pre-assembly > GPI N-acetylglucosamine transferase complex > component PIG-Y
Gossypium hirsutum, MapMan bin assignment (PLAZA 5.0)

Identifier: 18.3.4.1.1.6
Parent bin: Protein modification > lipidation > glycophosphatidylinositol (GPI) anchor addition > GPI pre-assembly > GPI N-acetylglucosamine transferase complex

Genes assigned to this bin (3):
- Gohir.A05G070100
- Gohir.A07G123300
- Gohir.D07G127200
